Pathway: Valine, leucine and isoleucine degradation - Desulfocapsa sulfexigens
KEGG pathway dsf00280
Organism: Desulfocapsa sulfexigens (Prokaryotes > Bacteria > Thermodesulfobacteriota > Desulfocapsa)
Projected from a reference pathway through KEGG orthologs, so not all of it need apply to this organism.
Class: Metabolism > Amino acid metabolism

Propanoyl-CoA metabolism, propanoyl-CoA => succinyl-CoA (module M00741, partly present):
1) Propanoyl-CoA => (S)-Methylmalonyl-CoA. Reaction R01859. No gene is listed for this step.
2) (S)-Methylmalonyl-CoA <=> (R)-Methylmalonyl-CoA. (R)-Methylmalonyl-CoA <=> (S)-Methylmalonyl-CoA (R02765, EC 5.1.99.1). Catalysed by methylmalonyl-CoA/ethylmalonyl-CoA epimerase: UWK_01577.
3) (R)-Methylmalonyl-CoA <=> Succinyl-CoA (R00833, EC 5.4.99.2). Catalysed by methylmalonyl-CoA mutase, N-terminal domain: UWK_01578; methylmalonyl-CoA mutase, C-terminal domain: UWK_01580.

Further reactions:
* L-Leucine <=> 4-Methyl-2-oxopentanoate. L-Leucine + 2-Oxoglutarate <=> 4-Methyl-2-oxopentanoate + L-Glutamate (R01090, EC 2.6.1.42). Catalysed by branched-chain amino acid aminotransferase: UWK_01376.
* (S)-3-Hydroxyisobutyrate <=> (S)-Methylmalonate semialdehyde. (S)-3-Hydroxyisobutyrate + NAD+ <=> (S)-Methylmalonate semialdehyde + NADH + H+ (R05066, EC 1.1.1.31). Catalysed by 3-hydroxyisobutyrate dehydrogenase: UWK_01462.
* L-Valine <=> 3-Methyl-2-oxobutanoic acid. L-Valine + 2-Oxoglutarate <=> 3-Methyl-2-oxobutanoic acid + L-Glutamate (R01214, EC 2.6.1.42). Catalysed by branched-chain amino acid aminotransferase: UWK_01376.
* L-Isoleucine <=> (S)-3-Methyl-2-oxopentanoic acid. L-Isoleucine + 2-Oxoglutarate <=> (S)-3-Methyl-2-oxopentanoic acid + L-Glutamate (R02199, EC 2.6.1.42). Catalysed by branched-chain amino acid aminotransferase: UWK_01376.
